L-isoleucine biosynthesis in Streptomyces lavendulae subsp. lavendulae

Class: Amino-acid biosynthesis. Proteins placed by automatic annotation (unreviewed entries).

Sub-pathway: 2-oxobutanoate from pyruvate
Step 1 of 3: (R)-citramalate synthase (EC 2.3.3.21). Genes: leuA1 (SLAV_12065, A0A2K8PC03)
  pyruvate + acetyl-CoA + H2O = (3R)-citramalate + CoA + H(+) [RHEA:19045]

Sub-pathway: L-isoleucine from 2-oxobutanoate
Step 1 of 4: acetolactate synthase (EC 2.2.1.6). Genes: ilvH (SLAV_12190, A0A2K8PC23), ilvB1 (SLAV_12195, A0A2K8PCV4)
  2 pyruvate + H(+) = (2S)-2-acetolactate + CO2 [RHEA:25249]
Step 2 of 4: ketol-acid reductoisomerase (NADP(+)) (EC 1.1.1.86); ketol-acid reductoisomerase [NAD(P)(+)] (EC 1.1.1.383). Genes: ilvC (SLAV_12185, A0A2K8PC36)
  (2R)-2,3-dihydroxy-3-methylbutanoate + NADP(+) = (2S)-2-acetolactate + NADPH + H(+) [RHEA:22068]
  (2R,3R)-2,3-dihydroxy-3-methylpentanoate + NADP(+) = (S)-2-ethyl-2-hydroxy-3-oxobutanoate + NADPH + H(+) [RHEA:13493]
Step 3 of 4: dihydroxy-acid dehydratase (EC 4.2.1.9). Genes: ilvD (SLAV_21380, A0A2K8PH72)
  (2R)-2,3-dihydroxy-3-methylbutanoate = 3-methyl-2-oxobutanoate + H2O [RHEA:24809]
  (2R,3R)-2,3-dihydroxy-3-methylpentanoate = (S)-3-methyl-2-oxopentanoate + H2O [RHEA:27694]
Step 4 of 4: branched-chain-amino-acid transaminase (EC 2.6.1.42). Genes: ilvE1 (SLAV_12095, A0A2K8PCT4)
  L-leucine + 2-oxoglutarate = 4-methyl-2-oxopentanoate + L-glutamate [RHEA:18321]
  L-valine + 2-oxoglutarate = 3-methyl-2-oxobutanoate + L-glutamate [RHEA:24813]
  L-isoleucine + 2-oxoglutarate = (S)-3-methyl-2-oxopentanoate + L-glutamate [RHEA:24801]

Not placed at a step:
Other members. Genes: tdcB (SLAV_14790, A0A2K8PDJ9)
